# O-Antigen nucleotide sugar biosynthesis - Durio zibethinus (durian)
KEGG pathway dzi00541
Organism: Durio zibethinus (durian) (Eukaryotes > Plants > Eudicots > Mallow family)
Genes are placed on KEGG's reference pathway by orthology. The organism may not use every step.
Class: Metabolism > Glycan biosynthesis and metabolism

UDP-L-Rha biosynthesis, UDP-Glc => UDP-L-Rha (module M01021, complete in this genome):
1) UDP-glucose => UDP-4-dehydro-6-deoxy-D-glucose. UDP-glucose <=> UDP-4-dehydro-6-deoxy-D-glucose + H2O (R00293, EC 4.2.1.76). Catalysed by UDP-glucose 4,6-dehydratase: 111275968, 111287731, 111292717.
2) UDP-4-dehydro-6-deoxy-D-glucose <=> UDP-4-keto-rhamnose (R08704, EC 1.1.1.-, 5.1.3.-). Catalysed by 3,5-epimerase/4-reductase: 111277638, 111290886, 111306008.
3) UDP-4-keto-rhamnose => UDP-L-rhamnose. UDP-4-keto-rhamnose + NADPH + H+ <=> UDP-L-rhamnose + NADP+ (R08705, EC 1.1.1.-). Catalysed by 3,5-epimerase/4-reductase: 111277638, 111290886, 111306008.

GDP-L-Fuc biosynthesis, GDP-Man => GDP-L-Fuc (module M01016, complete in this genome):
1) GDP-mannose => GDP-4-dehydro-6-deoxy-D-mannose. GDP-mannose <=> GDP-4-dehydro-6-deoxy-D-mannose + H2O (R00888, EC 4.2.1.47). Catalysed by GDPmannose 4,6-dehydratase: GMD1 (111292971), 111300091, 111316258.
2) GDP-4-dehydro-6-deoxy-D-mannose => GDP-L-fucose. GDP-L-fucose + NADP+ <=> GDP-4-dehydro-6-deoxy-D-mannose + NADPH + H+ (R05692, EC 1.1.1.271). Catalysed by GDP-L-fucose synthase: 111286519.

CMP-KDO biosynthesis, ribulose-5P => CMP-KDO (module M00063, partly present):
1) D-Ribulose 5-phosphate <=> D-Arabinose 5-phosphate. D-Arabinose 5-phosphate <=> D-Ribulose 5-phosphate (R01530, EC 5.3.1.13). Catalysed by arabinose-5-phosphate isomerase: 111306444, 111313455.
2) D-Arabinose 5-phosphate => 3-Deoxy-D-manno-octulosonate 8-phosphate. 3-Deoxy-D-manno-octulosonate 8-phosphate + Orthophosphate <=> Phosphoenolpyruvate + D-Arabinose 5-phosphate + H2O (R03254, EC 2.5.1.55). Catalysed by 2-dehydro-3-deoxyphosphooctonate aldolase (KDO 8-P synthase): 111287906, 111298946, 111298947.
3) 3-Deoxy-D-manno-octulosonate 8-phosphate => 3-Deoxy-D-manno-octulosonate. Reaction R03350. No gene is listed for this step.
4) 3-Deoxy-D-manno-octulosonate => CMP-3-deoxy-D-manno-octulosonate. CTP + 3-Deoxy-D-manno-octulosonate <=> Diphosphate + CMP-3-deoxy-D-manno-octulosonate (R03351, EC 2.7.7.38). Catalysed by 3-deoxy-manno-octulosonate cytidylyltransferase (CMP-KDO synthetase): 111275833, 111302314, 111304466, 111304469.

Further reactions:
* UDP-glucose => UDP-glucuronate. UDP-glucose + H2O + 2 NAD+ <=> UDP-glucuronate + 2 NADH + 2 H+ (R00286, EC 1.1.1.22). Catalysed by UDPglucose 6-dehydrogenase: 111287918, UGD2 (111299654), 111312708, 111316736, 111318273.
* D-Mannose 1-phosphate <=> GDP-mannose. GTP + D-Mannose 1-phosphate <=> Diphosphate + GDP-mannose (R00885, EC 2.7.7.13). Catalysed by mannose-1-phosphate guanylyltransferase: 111289197, 111290863, 111291642, 111296383, 111296607, 111310178, 111312043.
* Ferricytochrome b5 => Ferrocytochrome b5. NADH + 2 Ferricytochrome b5 <=> NAD+ + 2 Ferrocytochrome b5 + H+ (R00100, EC 1.6.2.2). Catalysed by cytochrome-b5 reductase: 111277791, 111285098, 111286754, 111295095, 111304217.
* D-Glucose 1-phosphate <=> UDP-glucose. UTP + D-Glucose 1-phosphate <=> Diphosphate + UDP-glucose (R00289, EC 2.7.7.64, 2.7.7.9). Catalysed by UTP--glucose-1-phosphate uridylyltransferase: 111296541, 111305812; UDP-sugar pyrophosphorylase: 111298632, 111312249; UTP---glucose-1-phosphate uridylyltransferase: 111296650, 111310104.
* N-Acetyl-alpha-D-glucosamine 1-phosphate => UDP-N-acetyl-alpha-D-glucosamine. UTP + N-Acetyl-alpha-D-glucosamine 1-phosphate <=> Diphosphate + UDP-N-acetyl-alpha-D-glucosamine (R00416, EC 2.7.7.23). Catalysed by UDP-N-acetylglucosamine/UDP-N-acetylgalactosamine diphosphorylase: GLCNAC1PUT2 (111282929), 111308524.

Modules complete in this genome:
* GDP-L-Fuc biosynthesis, GDP-Man => GDP-L-Fuc (M01016)
* UDP-L-Rha biosynthesis, UDP-Glc => UDP-L-Rha (M01021)
